Reactions with no subsystem in Oceanobacillus jeddahense S5
Subsystem of AGORA2 Oceanobacillus jeddahense S5, a genome-scale metabolic model of Oceanobacillus jeddahense S5, version 2.01. It holds 1 reaction.

1. bio1
   0.0079397 10-Formyltetrahydrofolate + 0.0079397 2-Demethylmenaquinone 8 + 0.0079397 5-Methyltetrahydrofolate + 0.0079397 acyl carrier protein + 0.0018061 Peptidoglycan polymer (n subunits) + 0.0079397 Adenosylcobalamin + 0.0018061 Anteisoheptadecanoyllipoteichoic acid (n=24), linked, unsubstituted + 0.0018061 Anteisoheptadecanoyllipoteichoic acid (n=24), linked, N-acetyl-D-glucosamine + 0.0018061 Anteisoheptadecanoyllipoteichoic acid (n=24), linked, D-alanine substituted + 0.0018061 Anteisoheptadecanoyllipoteichoic acid (n=24), linked, glucose substituted + 0.26756 L-alanine + 0.0079397 S-Adenosyl-L-methionine + 0.1934 L-arginine + 0.14833 L-asparagine + 0.14833 L-aspartate + 41.2914 ATP + 0.0079397 calcium(2+) + 0.0079397 Chloride + 0.0085871 cardiolipin (tetraoctadecanoyl, n-C18:0) + 0.0085871 cardiolipin (14-methyl-hexadecanoyl, anteiso-C17) + 0.0085871 cardiolipin (15-methyl-hexadecanoyl, iso-C17) + 0.0079397 CoA + 0.0079397 Co2+ + 0.026124 CTP + 0.0079397 Cu2+ + 0.056954 L-cysteine + 0.016879 dATP + 0.0099982 dCTP + 0.0099982 dGTP + DNA replication + 0.016879 dTTP + 0.0079397 FAD + 0.0079397 Fe2+ + 0.0079397 Fe3+ + 0.261 L-glutamine + 0.261 L-glutamate + 0.40933 Glycine + 0.0018061 glycerol teichoic acid (n=45), linked, unsubstituted + 0.0018061 glycerol teichoic acid (n=45), linked, D-ala substituted + 0.0018061 glycerol teichoic acid (n=45), linked, glucose substituted + 0.0079397 Reduced glutathione + 0.042403 GTP + 41.257 H+ + 0.081948 L-histidine + 0.0018061 Isoheptadecanoyllipoteichoic acid (n=24), linked, unsubstituted + 0.0018061 Isoheptadecanoyllipoteichoic acid (n=24), linked, N-acetyl-D-glucosamine + 0.0018061 Isoheptadecanoyllipoteichoic acid (n=24), linked, D-alanine substituted + 0.0018061 Isoheptadecanoyllipoteichoic acid (n=24), linked, glucose substituted + 0.27043 L-isoleucine + 0.0079397 potassium + 0.34746 L-leucine + 0.3237 L-lysine + 0.1135 L-methionine + 0.0079397 magnesium + 0.0079397 Mn2+ + 0.0079397 Menaquinone 8 + 0.0079397 NAD+ + 0.0079397 NADP+ + 0.0085871 phosphatidylethanolamine (dioctadecanoyl, n-C18:0) + 0.0085871 Phosphatidylethanolamine (14-methyl-hexadecanoyl, anteiso-C17) + 0.0085871 Phosphatidylethanolamine (15-methyl-hexadecanoyl, iso-C17) + 0.0085871 Phosphatidylglycerol (dioctadecanoyl, n-C18:0) + 0.0085871 Phosphatidylglycerol (14-methyl-hexadecanoyl, anteiso-C17) + 0.0085871 Phosphatidylglycerol (15-methyl-hexadecanoyl, iso-C17) + 0.17619 L-phenylalanine + 0.0079397 Protoheme + 0.16103 L-proline + Protein biosynthesis + 0.0079397 Putrescine + 0.0079397 Pyridoxal 5-phosphate + 0.0079397 Ubiquinone-8 + 0.0079397 Riboflavin + RNA transcription + 0.21675 L-serine + 0.0079397 Siroheme + 0.0079397 sulfate + 0.0079397 Spermidine + 0.0018061 Stearoyllipoteichoic acid (n=24), linked, unsubstituted + 0.0018061 Stearoyllipoteichoic acid (n=24), linked, N-acetyl-D-glucosamine + 0.0018061 Stearoyllipoteichoic acid (n=24), linked, D-alanine substituted + 0.0018061 Stearoyllipoteichoic acid (n=24), linked, glucose substituted + 0.0018061 minor teichoic acid (acetylgalactosamine glucose phosphate, n=30) + 0.001806 teichuronic acid (GlcA + GalNac, 45 repeating unit) + 0.0079397 5,6,7,8-Tetrahydrofolate + 0.0079397 Thiamine diphosphate + 0.18684 L-threonine + 0.054496 L-tryptophan + 0.11104 L-tyrosine + 0.0018061 Undecaprenyl diphosphate + 0.001806 UDP-D-glucuronate + 0.028225 UTP + 0.30772 L-valine + 0.0079397 Zinc → 0.0072242 Peptidoglycan polymer (n-1 subunits) + 41.257 ADP + 0.0079397 apoprotein + Produced biomass + 0.0079397 Cobinamide + 0.0079397 5,6-Dimethylbenzimidazole + 45.354 H2O + 41.2491 phosphate + 0.1849 Diphosphate  (cytoplasm)